Protein translocation > chloroplast > inner envelope TIC translocation system
Triticum dicoccoides, MapMan bin assignment (PLAZA 5.0)

Identifier: 23.1.3
Parent bin: Protein translocation > chloroplast
Child terms with annotated genes: Protein translocation > chloroplast > inner envelope TIC translocation system > TIC-20 complex (4); Protein translocation > chloroplast > inner envelope TIC translocation system > translocation channel (Tic110) (2); Protein translocation > chloroplast > inner envelope TIC translocation system > co-chaperone (Tic40) (2); Protein translocation > chloroplast > inner envelope TIC translocation system > AAA-ATPase motor complex (5); Protein translocation > chloroplast > inner envelope TIC translocation system > redox regulon complex (8); Protein translocation > chloroplast > inner envelope TIC translocation system > regulatory factor (Tic22) (5); Protein translocation > chloroplast > inner envelope TIC translocation system > TOC-TIC interconnecting protein (Tic236) (2)

Protein translocation > chloroplast > inner envelope TIC translocation system > TIC-20 complex (4):
LOC119317116, LOC119363271, LOC119322399, LOC119354087

Protein translocation > chloroplast > inner envelope TIC translocation system > translocation channel (Tic110) (2):
- LOC119270233 (protein TIC110, chloroplastic-like)
- LOC119334317 (protein TIC110, chloroplastic-like)

Protein translocation > chloroplast > inner envelope TIC translocation system > co-chaperone (Tic40) (2):
TRIDC2AG044820, TRIDC2BG047470

Protein translocation > chloroplast > inner envelope TIC translocation system > AAA-ATPase motor complex (5):
- LOC119328995 (malate dehydrogenase, chloroplastic-like)
- LOC119336902 (malate dehydrogenase, chloroplastic-like)
- LOC119349120 (malate dehydrogenase, chloroplastic-like)
- TRIDC1AG051310
- TRIDC2BG050600

Protein translocation > chloroplast > inner envelope TIC translocation system > redox regulon complex (8):
- LOC119318272 (protein TIC 55, chloroplastic-like)
- TRIDC4BG036140
- TRIDC4BG001420
- TRIDC5AG040870
- TRIDC2BG010290
- LOC119323286 (protein TIC 55, chloroplastic-like)
- TRIDC4AG047240
- LOC119310880 (protein TIC 62, chloroplastic-like)

Protein translocation > chloroplast > inner envelope TIC translocation system > regulatory factor (Tic22) (5):
- LOC119276999 (protein TIC 22-like, chloroplastic)
- TRIDC1AG059050
- TRIDC7BG011390
- TRIDC7AG021340
- TRIDC3AG042840

Protein translocation > chloroplast > inner envelope TIC translocation system > TOC-TIC interconnecting protein (Tic236) (2):
TRIDC3AG014770 TRIDC3BG019380
